Protoheme biosynthesis in Paenibacillus crassostreae

Class: Porphyrin-containing compound metabolism. Proteins placed by automatic annotation (unreviewed entries).

Member: coproporphyrinogen III oxidase (coproporphyrin-forming) (EC 1.3.3.15). Genes: PNBC_03485 (A0A167FEY9)
  coproporphyrinogen III + 3 O2 = coproporphyrin III + 3 H2O2 [RHEA:43436]
Member: coproporphyrin ferrochelatase (EC 4.99.1.9). Genes: cpfC (PNBC_06360, A0A167FXZ3)
  Fe-coproporphyrin III + 2 H(+) = coproporphyrin III + Fe(2+) [RHEA:49572]
